Organism: Homo sapiens

Components:
CMIP (C-Maf-inducing protein, UniProt Q8IY22)
GPR119 (Glucose-dependent insulinotropic receptor, UniProt Q8TDV5)

hu.MAP: huMAP3_01531.1
Evidence: machine learning method evidence used in automatic assertion (ECO:0008004)

Complex: Predicted complex CMIP-GPR119
Complex Portal accession: CPX-25427